Organism: Solanum lycopersicum
Source: PlantRegMap
Method: promoter scan with the factor's binding motif, no further support

Genes with the motif in their promoter (1566):
AADC1B, ABCB25, ABCB6, ABCG14, ABCG20, ABCI5, ABI3, ACAT3, ADH3F1a, Aucsia-1, CHI1, CHI3, CIP1, CIPK6, CO3, CPI, CPT3, CRCb, CRTISO, CTOMT1, EBF2, eIF(iso)4E, ERF2, Fad7, FBA7,
fin1, FKBP17-1, FKBP53, formin-I2I, GGP2, GH3-8, GID2, HSD3, IAA15, J, JAZ2, krp1, krp3, LAT52, LAT61, LEA14, LEJA1, LHA2, LKT1, mcpi, MDC, MET1, MYB12, NAM, NAP1,
NSY, OFP19, OFP6, p69d, PAL2, PAT, PIP2-4, POR2, PSBR, psbS, Pti1, PYL9, SIP, SlCKX7, SODCC.1, Solyc00g005060.1, Solyc00g006470.1, Solyc00g006520.1, Solyc00g006530.1, Solyc00g007040.1, Solyc00g007120.2, Solyc00g007140.1, Solyc00g007150.2, Solyc00g009040.2, Solyc00g009800.1,
Solyc00g010210.1, Solyc00g010540.1, Solyc00g011550.1, Solyc00g011660.1, Solyc00g014390.1, Solyc00g014990.1, Solyc00g015600.1, Solyc00g017880.1, Solyc00g017890.1, Solyc00g019750.1, Solyc00g020960.1, Solyc00g024670.1, Solyc00g031500.1, Solyc00g033880.1, Solyc00g036750.1, Solyc00g036760.1, Solyc00g038390.1, Solyc00g044350.2, Solyc00g049520.2, Solyc00g082150.2, Solyc00g095450.1, Solyc00g104330.1, Solyc00g110060.1, Solyc00g110370.1, Solyc00g121730.1,
Solyc00g130190.1, Solyc00g174330.2, Solyc00g178340.1, Solyc00g180840.1, Solyc00g184350.2, Solyc00g324530.1, Solyc01g005390.2, Solyc01g005440.2, Solyc01g005580.2, Solyc01g005820.2, Solyc01g006280.2, Solyc01g006430.2, Solyc01g007000.2, Solyc01g007220.2, Solyc01g007260.2, Solyc01g007750.2, Solyc01g007770.2, Solyc01g007870.2, Solyc01g007890.1, Solyc01g008150.1, Solyc01g008480.2, Solyc01g008740.1, Solyc01g008750.1, Solyc01g008770.2, Solyc01g008790.2,
Solyc01g009530.1, Solyc01g009570.2, Solyc01g009650.1, Solyc01g009810.2, Solyc01g009980.1, Solyc01g009990.2, Solyc01g010190.2, Solyc01g010350.2, Solyc01g010450.1, Solyc01g010490.2, Solyc01g010780.2, Solyc01g010820.2, Solyc01g010900.2, Solyc01g010980.1, Solyc01g013970.1, Solyc01g014380.2, Solyc01g014600.1, Solyc01g014660.1, Solyc01g015200.1, Solyc01g016470.2, Solyc01g016650.1, Solyc01g016790.1, Solyc01g017550.1, Solyc01g017590.1, Solyc01g017680.1,
Solyc01g017910.1, Solyc01g020110.1, Solyc01g020160.1, Solyc01g020230.2, Solyc01g020330.2, Solyc01g020440.2, Solyc01g028950.1, Solyc01g028970.1, Solyc01g034020.2, Solyc01g034100.1, Solyc01g044500.1, Solyc01g049640.1, Solyc01g056240.1, Solyc01g056350.1, Solyc01g057120.1, Solyc01g057180.1, Solyc01g057300.1, Solyc01g057350.1, Solyc01g057550.1, Solyc01g057840.2, Solyc01g058030.1, Solyc01g058120.1, Solyc01g058560.1, Solyc01g058620.1, Solyc01g060380.1,
Solyc01g065680.2, Solyc01g065870.1, Solyc01g065880.1, Solyc01g066340.2, Solyc01g066530.1, Solyc01g066620.2, Solyc01g066690.2, Solyc01g066770.2, Solyc01g067070.2, Solyc01g067150.1, Solyc01g067210.2, Solyc01g067340.1, Solyc01g068050.2, Solyc01g079070.2, Solyc01g079340.2, Solyc01g079470.2, Solyc01g080260.2, Solyc01g080520.2, Solyc01g080790.2, Solyc01g080880.2, Solyc01g086880.1, Solyc01g087290.2, Solyc01g087360.1, Solyc01g087550.2, Solyc01g087630.1,
Solyc01g087760.2, Solyc01g087770.2, Solyc01g088100.2, Solyc01g088270.2, Solyc01g088610.2, Solyc01g088620.2, Solyc01g088820.2, Solyc01g090180.2, Solyc01g090260.2, Solyc01g090620.1, Solyc01g090800.2, Solyc01g090870.1, Solyc01g091140.2, Solyc01g091530.2, Solyc01g091570.2, Solyc01g094020.2, Solyc01g095490.2, Solyc01g096440.2, Solyc01g096650.2, Solyc01g097310.2, Solyc01g098010.2, Solyc01g098130.2, Solyc01g098160.2, Solyc01g098750.2, Solyc01g098900.2,
Solyc01g099380.2, Solyc01g100340.2, Solyc01g102510.2, Solyc01g103410.2, Solyc01g103510.2, Solyc01g103580.2, Solyc01g104150.2, Solyc01g104250.2, Solyc01g104770.2, Solyc01g105170.2, Solyc01g105180.2, Solyc01g105340.2, Solyc01g105440.1, Solyc01g106390.2, Solyc01g106450.2, Solyc01g106960.2, Solyc01g107890.2, Solyc01g108410.1, Solyc01g108520.1, Solyc01g108620.2, Solyc01g108660.2, Solyc01g109120.2, Solyc01g109190.1, Solyc01g109210.2, Solyc01g109390.2,
Solyc01g109610.2, Solyc01g109820.1, Solyc01g110080.1, Solyc01g110230.1, Solyc01g110370.2, Solyc01g110430.2, Solyc01g110990.2, Solyc01g111270.2, Solyc01g111380.2, Solyc01g111680.2, Solyc02g005190.1, Solyc02g005220.1, Solyc02g005450.1, Solyc02g010680.1, Solyc02g014300.1, Solyc02g014320.1, Solyc02g014700.1, Solyc02g020940.2, Solyc02g021020.2, Solyc02g021170.1, Solyc02g021780.1, Solyc02g021800.1, Solyc02g024020.2, Solyc02g030150.1, Solyc02g030400.1,
Solyc02g030490.1, Solyc02g031790.1, Solyc02g031880.1, Solyc02g031990.1, Solyc02g032210.1, Solyc02g032270.1, Solyc02g032350.1, Solyc02g032570.1, Solyc02g032630.1, Solyc02g036250.1, Solyc02g037510.2, Solyc02g049080.1, Solyc02g050120.1, Solyc02g050270.1, Solyc02g055350.1, Solyc02g055400.1, Solyc02g060570.1, Solyc02g061760.2, Solyc02g061880.1, Solyc02g061890.1, Solyc02g061970.1, Solyc02g062670.2, Solyc02g062750.2, Solyc02g062980.2, Solyc02g063320.2,
Solyc02g064650.2, Solyc02g064770.2, Solyc02g064810.1, Solyc02g065140.1, Solyc02g065290.1, Solyc02g065310.1, Solyc02g065320.1, Solyc02g067200.2, Solyc02g067660.2, Solyc02g068290.1, Solyc02g068470.1, Solyc02g068790.2, Solyc02g069650.1, Solyc02g070410.1, Solyc02g070460.2, Solyc02g070660.2, Solyc02g071170.2, Solyc02g071840.1, Solyc02g071850.1, Solyc02g072200.1, Solyc02g072560.1, Solyc02g076640.1, Solyc02g076730.2, Solyc02g076740.1, Solyc02g076770.1,
Solyc02g077070.2, Solyc02g077570.1, Solyc02g077580.1, Solyc02g077760.1, Solyc02g077830.1, Solyc02g077930.1, Solyc02g077940.1, Solyc02g077950.1, Solyc02g077960.1, Solyc02g078060.1, Solyc02g078210.2, Solyc02g078270.2, Solyc02g078320.1, Solyc02g078340.2, Solyc02g078410.1, Solyc02g078470.2, Solyc02g078560.2, Solyc02g079530.2, Solyc02g079550.1, Solyc02g079710.2, Solyc02g079720.1, Solyc02g079900.1, Solyc02g080490.2, Solyc02g080520.2, Solyc02g080630.2,
Solyc02g080710.1, Solyc02g080720.1, Solyc02g080730.1, Solyc02g080740.1, Solyc02g080850.1, Solyc02g080860.1, Solyc02g080970.2, Solyc02g081030.2, Solyc02g081230.2, Solyc02g081560.1, Solyc02g081760.1, Solyc02g082170.1, Solyc02g082220.2, Solyc02g082240.1, Solyc02g082330.1, Solyc02g082630.2, Solyc02g082830.1, Solyc02g083110.1, Solyc02g083370.1, Solyc02g083710.2, Solyc02g083750.1, Solyc02g084420.2, Solyc02g085620.2, Solyc02g086270.2, Solyc02g086740.1,
Solyc02g087590.1, Solyc02g087600.2, Solyc02g087990.2, Solyc02g088330.2, Solyc02g089310.1, Solyc02g089370.2, Solyc02g089640.2, Solyc02g089820.2, Solyc02g089890.2, Solyc02g090130.2, Solyc02g090260.1, Solyc02g090560.2, Solyc02g090880.1, Solyc02g091740.2, Solyc02g092040.1, Solyc02g092260.2, Solyc02g092860.2, Solyc02g093250.2, Solyc02g093270.2, Solyc02g093350.2, Solyc02g093410.2, Solyc02g093830.2, Solyc02g094270.1, Solyc02g094380.1, Solyc02g094390.2,
Solyc02g094440.2, Solyc02g094450.2, Solyc02g094510.2, Solyc02g094520.2, Solyc02g094550.2, Solyc03g005060.2, Solyc03g005150.2, Solyc03g005330.1, Solyc03g005370.1, Solyc03g005470.2, Solyc03g006150.2, Solyc03g006250.2, Solyc03g006490.2, Solyc03g006740.1, Solyc03g006960.2, Solyc03g007400.1, Solyc03g007440.2, Solyc03g007500.2, Solyc03g013120.1, Solyc03g025130.1, Solyc03g025670.2, Solyc03g025900.2, Solyc03g032000.2, Solyc03g032090.1, Solyc03g033250.1,
Solyc03g033280.1, Solyc03g033540.2, Solyc03g042510.1, Solyc03g043580.1, Solyc03g043920.2, Solyc03g044060.2, Solyc03g044110.1, Solyc03g044270.2, Solyc03g044800.1, Solyc03g046390.1, Solyc03g051750.1, Solyc03g052980.2, Solyc03g058170.1, Solyc03g058620.1, Solyc03g058860.2, Solyc03g059010.2, Solyc03g059070.2, Solyc03g059180.2, Solyc03g059210.1, Solyc03g061590.2, Solyc03g061650.1, Solyc03g062860.1, Solyc03g062870.1, Solyc03g063160.1, Solyc03g063310.1,
Solyc03g064010.2, Solyc03g070410.1, Solyc03g071500.1, Solyc03g071830.1, Solyc03g077890.1, Solyc03g077940.1, Solyc03g078620.1, Solyc03g078830.1, Solyc03g080050.2, Solyc03g081190.1, Solyc03g081200.1, Solyc03g082460.1, Solyc03g082990.2, Solyc03g083110.1, Solyc03g083330.2, Solyc03g083440.2, Solyc03g093140.2, Solyc03g093340.2, Solyc03g095270.1, Solyc03g095340.1, Solyc03g095580.1, Solyc03g095710.2, Solyc03g096240.1, Solyc03g096280.1, Solyc03g096470.1,
Solyc03g096720.1, Solyc03g097330.1, Solyc03g097340.1, Solyc03g097510.1, Solyc03g098000.2, Solyc03g098200.2, Solyc03g098580.1, Solyc03g098690.1, Solyc03g104820.1, Solyc03g110900.2, Solyc03g110910.2, Solyc03g110940.2, Solyc03g111010.2, Solyc03g111170.2, Solyc03g111410.2, Solyc03g111430.1, Solyc03g111440.1, Solyc03g112260.2, Solyc03g112320.2, Solyc03g112340.1, Solyc03g112490.1, Solyc03g112540.2, Solyc03g112850.2, Solyc03g112870.2, Solyc03g113240.2,
Solyc03g114020.2, Solyc03g114270.1, Solyc03g114520.2, Solyc03g114570.1, Solyc03g114660.1, Solyc03g115130.2, Solyc03g115650.2, Solyc03g115680.2, Solyc03g115790.1, Solyc03g115800.1, Solyc03g115980.1, Solyc03g116210.1, Solyc03g116220.1, Solyc03g116550.2, Solyc03g116650.1, Solyc03g117030.1, Solyc03g117560.2, Solyc03g118240.2, Solyc03g118760.2, Solyc03g119200.2, Solyc03g119530.2, Solyc03g119580.1, Solyc03g119650.2, Solyc03g119980.2, Solyc03g120010.2,
Solyc03g120300.2, Solyc03g120860.2, Solyc03g121870.2, Solyc03g122310.2, Solyc03g123600.2, Solyc04g005030.2, Solyc04g005200.2, Solyc04g005220.1, Solyc04g005290.2, Solyc04g007280.2, Solyc04g007410.2, Solyc04g007470.2, Solyc04g007770.2, Solyc04g007830.2, Solyc04g008240.2, Solyc04g008260.2, Solyc04g008300.1, Solyc04g008400.1, Solyc04g008470.2, Solyc04g008650.2, Solyc04g008830.1, Solyc04g008950.2, Solyc04g008960.2, Solyc04g009480.1, Solyc04g009500.2,
Solyc04g009660.2, Solyc04g009670.1, Solyc04g009870.1, Solyc04g009880.1, Solyc04g009980.2, Solyc04g011770.2, Solyc04g011900.2, Solyc04g015360.2, Solyc04g015400.2, Solyc04g015640.1, Solyc04g015910.1, Solyc04g016030.1, Solyc04g016200.1, Solyc04g016210.2, Solyc04g016290.2, Solyc04g017620.2, Solyc04g017660.1, Solyc04g017670.2, Solyc04g017730.1, Solyc04g017990.1, Solyc04g018230.1, Solyc04g024620.1, Solyc04g024900.1, Solyc04g025110.1, Solyc04g025140.1,
Solyc04g025170.2, Solyc04g025310.1, Solyc04g025380.1, Solyc04g025570.1, Solyc04g025860.1, Solyc04g026020.2, Solyc04g026340.1, Solyc04g040010.2, Solyc04g040020.1, Solyc04g040120.1, Solyc04g040130.1, Solyc04g045280.1, Solyc04g045520.2, Solyc04g045650.2, Solyc04g047680.1, Solyc04g049300.1, Solyc04g049310.1, Solyc04g049650.1, Solyc04g049770.2, Solyc04g049790.2, Solyc04g050490.2, Solyc04g050730.2, Solyc04g051160.1, Solyc04g051290.1, Solyc04g051630.1,
Solyc04g051650.2, Solyc04g051720.2, Solyc04g052920.1, Solyc04g052930.1, Solyc04g053000.1, Solyc04g053140.1, Solyc04g054200.2, Solyc04g054660.1, Solyc04g054970.1, Solyc04g055000.2, Solyc04g056500.1, Solyc04g056710.1, Solyc04g063300.1, Solyc04g063390.2, Solyc04g064600.1, Solyc04g071010.2, Solyc04g071460.1, Solyc04g071870.1, Solyc04g072380.2, Solyc04g074070.1, Solyc04g074380.2, Solyc04g074750.2, Solyc04g076240.1, Solyc04g076660.2, Solyc04g076790.2,
Solyc04g077050.2, Solyc04g077080.1, Solyc04g077090.1, Solyc04g077240.2, Solyc04g077280.2, Solyc04g077380.2, Solyc04g077540.2, Solyc04g077690.2, Solyc04g077990.2, Solyc04g078060.1, Solyc04g078640.1, Solyc04g078650.2, Solyc04g078660.1, Solyc04g078700.2, Solyc04g079170.2, Solyc04g079270.2, Solyc04g079340.2, Solyc04g079740.2, Solyc04g079860.1, Solyc04g080010.2, Solyc04g080440.2, Solyc04g080480.1, Solyc04g080560.2, Solyc04g081080.1, Solyc04g081410.2,
Solyc04g082970.2, Solyc05g005190.2, Solyc05g005220.1, Solyc05g005330.2, Solyc05g005740.2, Solyc05g005830.2, Solyc05g005850.2, Solyc05g005930.1, Solyc05g006210.2, Solyc05g006700.2, Solyc05g006760.2, Solyc05g006960.2, Solyc05g007400.1, Solyc05g007580.1, Solyc05g007630.2, Solyc05g007640.2, Solyc05g007780.2, Solyc05g007900.2, Solyc05g007960.2, Solyc05g008110.2, Solyc05g008490.1, Solyc05g008630.2, Solyc05g008640.1, Solyc05g008910.2, Solyc05g009140.2,
Solyc05g009150.2, Solyc05g009410.1, Solyc05g009590.2, Solyc05g009800.2, Solyc05g010430.2, Solyc05g010450.1, Solyc05g011840.2, Solyc05g011890.1, Solyc05g012190.2, Solyc05g012210.2, Solyc05g012360.2, Solyc05g012590.2, Solyc05g013850.2, Solyc05g014330.1, Solyc05g014400.2, Solyc05g014530.1, Solyc05g015240.1, Solyc05g015390.2, Solyc05g015640.2, Solyc05g015650.2, Solyc05g015760.1, Solyc05g015790.1, Solyc05g015840.2, Solyc05g016390.2, Solyc05g016460.1,
Solyc05g016610.1, Solyc05g016680.1, Solyc05g017720.1, Solyc05g017730.1, Solyc05g017800.1, Solyc05g017860.2, Solyc05g018360.1, Solyc05g018580.1, Solyc05g018730.2, Solyc05g018770.1, Solyc05g018860.1, Solyc05g021130.1, Solyc05g021150.1, Solyc05g021200.1, Solyc05g021360.1, Solyc05g021390.2, Solyc05g024150.1, Solyc05g024180.2, Solyc05g024210.1, Solyc05g024220.1, Solyc05g025730.1, Solyc05g025820.2, Solyc05g025830.1, Solyc05g026020.1, Solyc05g026200.1,
Solyc05g026280.1, Solyc05g026400.1, Solyc05g026510.2, Solyc05g032620.1, Solyc05g032710.2, Solyc05g032830.1, Solyc05g032890.1, Solyc05g041290.1, Solyc05g041780.1, Solyc05g043350.2, Solyc05g043390.1, Solyc05g045960.1, Solyc05g046080.1, Solyc05g046090.1, Solyc05g046290.2, Solyc05g047650.1, Solyc05g048850.2, Solyc05g050250.1, Solyc05g050510.2, Solyc05g050550.2, Solyc05g050730.1, Solyc05g051230.2, Solyc05g051480.2, Solyc05g052420.1, Solyc05g052770.1,
Solyc05g053590.2, Solyc05g053960.2, Solyc05g054040.2, Solyc05g054250.1, Solyc05g054290.1, Solyc05g054490.2, Solyc05g054580.2, Solyc05g055160.2, Solyc05g055570.1, Solyc05g055680.2, Solyc05g055690.1, Solyc05g055920.2, Solyc05g055940.2, Solyc05g055990.2, Solyc05g056030.2, Solyc05g056200.1, Solyc05g056560.2, Solyc06g005000.2, Solyc06g005310.2, Solyc06g005320.1, Solyc06g005350.2, Solyc06g005360.2, Solyc06g005970.2, Solyc06g006000.2, Solyc06g007760.2,
Solyc06g007930.2, Solyc06g007950.2, Solyc06g008200.2, Solyc06g008370.2, Solyc06g008510.2, Solyc06g008880.2, Solyc06g009020.2, Solyc06g009110.2, Solyc06g011490.2, Solyc06g011590.1, Solyc06g016800.1, Solyc06g019110.1, Solyc06g030560.1, Solyc06g030590.1, Solyc06g031660.1, Solyc06g031690.2, Solyc06g034210.1, Solyc06g034360.1, Solyc06g034400.1, Solyc06g035750.1, Solyc06g035840.1, Solyc06g035850.1, Solyc06g036010.1, Solyc06g036360.1, Solyc06g036390.1,
Solyc06g036470.1, Solyc06g036550.1, Solyc06g036620.1, Solyc06g036780.2, Solyc06g043130.1, Solyc06g048600.2, Solyc06g048670.2, Solyc06g048680.1, Solyc06g048730.2, Solyc06g048890.2, Solyc06g048910.1, Solyc06g050610.1, Solyc06g050660.1, Solyc06g050770.2, Solyc06g050890.1, Solyc06g051320.2, Solyc06g051430.2, Solyc06g051560.2, Solyc06g051810.2, Solyc06g051820.2, Solyc06g052030.2, Solyc06g053180.2, Solyc06g053320.2, Solyc06g054660.1, Solyc06g059690.2,
Solyc06g059770.1, Solyc06g060450.2, Solyc06g060530.1, Solyc06g060780.2, Solyc06g060870.1, Solyc06g060900.1, Solyc06g063050.2, Solyc06g063300.2, Solyc06g064510.2, Solyc06g064750.1, Solyc06g065160.1, Solyc06g065430.2, Solyc06g065510.2, Solyc06g065690.2, Solyc06g066050.2, Solyc06g066160.2, Solyc06g066490.1, Solyc06g066520.1, Solyc06g068020.1, Solyc06g068070.1, Solyc06g068420.1, Solyc06g068490.2, Solyc06g068530.1, Solyc06g068890.1, Solyc06g069070.1,
Solyc06g069680.1, Solyc06g069710.2, Solyc06g069830.1, Solyc06g069840.1, Solyc06g070920.2, Solyc06g071520.1, Solyc06g072550.2, Solyc06g072980.2, Solyc06g073010.2, Solyc06g073660.2, Solyc06g073770.1, Solyc06g073890.2, Solyc06g073940.2, Solyc06g074040.1, Solyc06g074370.1, Solyc06g074820.2, Solyc06g075010.2, Solyc06g075220.1, Solyc06g075250.2, Solyc06g075280.2, Solyc06g075290.2, Solyc06g075850.1, Solyc06g075930.1, Solyc06g075960.1, Solyc06g075970.2,
Solyc06g076050.2, Solyc06g076090.2, Solyc06g076180.1, Solyc06g076510.2, Solyc06g076610.2, Solyc06g082840.2, Solyc06g083150.2, Solyc06g083390.2, Solyc06g083610.2, Solyc06g083710.1, Solyc06g084280.1, Solyc06g084540.2, Solyc07g005230.2, Solyc07g005800.2, Solyc07g006030.2, Solyc07g006070.1, Solyc07g006190.2, Solyc07g006330.1, Solyc07g006580.2, Solyc07g006830.2, Solyc07g007500.2, Solyc07g007590.1, Solyc07g007930.2, Solyc07g007960.2, Solyc07g008070.1,
Solyc07g008460.2, Solyc07g008540.2, Solyc07g008830.1, Solyc07g008840.2, Solyc07g009040.2, Solyc07g009130.2, Solyc07g009340.2, Solyc07g009370.1, Solyc07g009430.1, Solyc07g009450.1, Solyc07g014620.1, Solyc07g017250.2, Solyc07g017260.2, Solyc07g018080.1, Solyc07g019540.1, Solyc07g020780.1, Solyc07g020950.1, Solyc07g021320.2, Solyc07g021330.1, Solyc07g021650.1, Solyc07g021680.1, Solyc07g021720.1, Solyc07g025410.1, Solyc07g025510.2, Solyc07g026600.1,
Solyc07g026610.1, Solyc07g026710.1, Solyc07g032400.1, Solyc07g032500.1, Solyc07g032540.1, Solyc07g037900.1, Solyc07g039400.1, Solyc07g039480.1, Solyc07g039510.2, Solyc07g039650.1, Solyc07g041360.1, Solyc07g041610.1, Solyc07g041740.1, Solyc07g041950.1, Solyc07g042030.1, Solyc07g042050.1, Solyc07g042170.2, Solyc07g043120.1, Solyc07g043250.1, Solyc07g043400.1, Solyc07g043680.2, Solyc07g044950.1, Solyc07g045080.2, Solyc07g045390.1, Solyc07g045590.1,
Solyc07g049350.2, Solyc07g049700.1, Solyc07g052310.1, Solyc07g052520.1, Solyc07g052830.2, Solyc07g053280.2, Solyc07g053350.2, Solyc07g053540.1, Solyc07g053910.2, Solyc07g054560.1, Solyc07g055200.2, Solyc07g055450.1, Solyc07g055650.1, Solyc07g055910.2, Solyc07g056240.2, Solyc07g056390.2, Solyc07g062760.1, Solyc07g062870.2, Solyc07g063000.2, Solyc07g063650.2, Solyc07g063720.1, Solyc07g064450.2, Solyc07g064640.2, Solyc07g065010.2, Solyc07g065030.2,
Solyc07g065130.2, Solyc07g065440.2, Solyc07g065490.2, Solyc07g065830.1, Solyc07g065910.1, Solyc07g066010.2, Solyc07g066200.2, Solyc07g066560.1, Solyc08g005420.2, Solyc08g005530.2, Solyc08g005650.2, Solyc08g006140.1, Solyc08g006170.1, Solyc08g006230.2, Solyc08g006290.1, Solyc08g006580.2, Solyc08g006730.1, Solyc08g007170.1, Solyc08g007210.2, Solyc08g007250.1, Solyc08g007260.1, Solyc08g007300.1, Solyc08g007500.2, Solyc08g007560.1, Solyc08g007630.1,
Solyc08g007710.2, Solyc08g007770.2, Solyc08g008070.1, Solyc08g008110.2, Solyc08g013790.1, Solyc08g013960.1, Solyc08g014190.2, Solyc08g014310.2, Solyc08g014460.1, Solyc08g016370.1, Solyc08g016480.1, Solyc08g016700.1, Solyc08g021870.1, Solyc08g022140.1, Solyc08g022240.1, Solyc08g023490.2, Solyc08g028750.1, Solyc08g029030.1, Solyc08g029140.1, Solyc08g029170.2, Solyc08g036480.1, Solyc08g036570.1, Solyc08g036580.1, Solyc08g041730.1, Solyc08g041790.1,
Solyc08g042090.1, Solyc08g044220.1, Solyc08g044520.1, Solyc08g047900.1, Solyc08g047910.1, Solyc08g047970.1, Solyc08g048020.1, Solyc08g048030.1, Solyc08g048320.1, Solyc08g048560.2, Solyc08g048570.1, Solyc08g053570.1, Solyc08g059650.1, Solyc08g059670.1, Solyc08g060880.1, Solyc08g061110.1, Solyc08g061120.1, Solyc08g061330.1, Solyc08g061540.1, Solyc08g062010.1, Solyc08g063030.2, Solyc08g065210.1, Solyc08g065290.1, Solyc08g065300.2, Solyc08g065440.2,
Solyc08g065650.1, Solyc08g065800.1, Solyc08g066550.2, Solyc08g066810.2, Solyc08g067540.1, Solyc08g067630.2, Solyc08g067660.2, Solyc08g068280.1, Solyc08g068490.2, Solyc08g068600.2, Solyc08g068630.2, Solyc08g068890.1, Solyc08g069180.2, Solyc08g069190.1, Solyc08g074290.2, Solyc08g074620.1, Solyc08g074630.1, Solyc08g074680.2, Solyc08g074810.1, Solyc08g074840.1, Solyc08g074860.1, Solyc08g074900.1, Solyc08g075090.2, Solyc08g075230.1, Solyc08g075450.2,
Solyc08g075590.1, Solyc08g075710.2, Solyc08g075780.2, Solyc08g076100.2, Solyc08g076400.2, Solyc08g076650.2, Solyc08g076800.2, Solyc08g077480.2, Solyc08g077830.1, Solyc08g078780.2, Solyc08g079310.2, Solyc08g079480.2, Solyc08g080960.2, Solyc08g081390.2, Solyc08g081630.1, Solyc08g082210.2, Solyc08g082280.2, Solyc08g082340.2, Solyc08g082640.2, Solyc08g082650.2, Solyc08g082670.2, Solyc09g007060.2, Solyc09g007360.2, Solyc09g007540.2, Solyc09g008050.2,
Solyc09g008200.2, Solyc09g008430.2, Solyc09g009120.2, Solyc09g009140.2, Solyc09g009270.1, Solyc09g009430.2, Solyc09g009670.2, Solyc09g009750.1, Solyc09g009810.1, Solyc09g010160.1, Solyc09g010330.2, Solyc09g010450.1, Solyc09g010480.1, Solyc09g010550.2, Solyc09g010570.1, Solyc09g010620.1, Solyc09g010630.2, Solyc09g010740.2, Solyc09g011340.2, Solyc09g011710.2, Solyc09g011730.2, Solyc09g011970.1, Solyc09g013150.2, Solyc09g014730.2, Solyc09g014900.2,
Solyc09g014940.1, Solyc09g015120.2, Solyc09g015130.2, Solyc09g015560.1, Solyc09g015570.1, Solyc09g018050.1, Solyc09g018140.1, Solyc09g018320.1, Solyc09g018370.2, Solyc09g018470.1, Solyc09g018700.1, Solyc09g018740.1, Solyc09g018910.1, Solyc09g020030.1, Solyc09g030360.1, Solyc09g042470.1, Solyc09g042630.1, Solyc09g055370.1, Solyc09g055640.1, Solyc09g055790.1, Solyc09g055980.1, Solyc09g056110.1, Solyc09g057620.1, Solyc09g059350.1, Solyc09g059400.2,
Solyc09g059540.1, Solyc09g059880.1, Solyc09g060040.1, Solyc09g060150.1, Solyc09g061220.1, Solyc09g061720.2, Solyc09g063030.2, Solyc09g064150.1, Solyc09g064550.1, Solyc09g064640.1, Solyc09g064840.2, Solyc09g065180.2, Solyc09g065480.1, Solyc09g065560.2, Solyc09g065660.2, Solyc09g065990.2, Solyc09g066130.2, Solyc09g066230.1, Solyc09g072540.1, Solyc09g072550.1, Solyc09g072890.1, Solyc09g074120.1, Solyc09g074190.1, Solyc09g074200.1, Solyc09g074590.1,
Solyc09g075040.2, Solyc09g075060.2, Solyc09g075280.1, Solyc09g075330.2, Solyc09g075480.2, Solyc09g075860.2, Solyc09g082220.1, Solyc09g082400.1, Solyc09g082490.2, Solyc09g082770.2, Solyc09g083230.1, Solyc09g083280.2, Solyc09g083310.1, Solyc09g089740.2, Solyc09g089850.2, Solyc09g089860.2, Solyc09g089980.1, Solyc09g090150.2, Solyc09g090270.2, Solyc09g090340.1, Solyc09g090920.2, Solyc09g090940.2, Solyc09g091250.2, Solyc09g091520.1, Solyc09g091750.2,
Solyc09g091850.2, Solyc09g091920.2, Solyc09g092560.2, Solyc09g092760.2, Solyc09g097840.1, Solyc09g097870.2, Solyc09g097920.1, Solyc09g098340.2, Solyc09g098350.2, Solyc09g098510.2, Solyc10g005000.2, Solyc10g005170.1, Solyc10g005180.2, Solyc10g005540.2, Solyc10g005770.2, Solyc10g006350.2, Solyc10g006400.2, Solyc10g006440.2, Solyc10g006540.2, Solyc10g007370.1, Solyc10g007380.1, Solyc10g007800.2, Solyc10g008040.2, Solyc10g008280.2, Solyc10g008370.2,
Solyc10g008380.2, Solyc10g008420.2, Solyc10g008430.1, Solyc10g008810.2, Solyc10g009270.2, Solyc10g011800.1, Solyc10g011910.2, Solyc10g011990.1, Solyc10g012020.1, Solyc10g012030.2, Solyc10g012220.1, Solyc10g012360.1, Solyc10g012370.2, Solyc10g017540.2, Solyc10g017560.1, Solyc10g017690.1, Solyc10g018280.1, Solyc10g018310.1, Solyc10g018330.1, Solyc10g018550.1, Solyc10g018930.1, Solyc10g018960.1, Solyc10g019150.1, Solyc10g019250.1, Solyc10g024360.1,
Solyc10g033570.1, Solyc10g036620.1, Solyc10g039250.1, Solyc10g039260.1, Solyc10g039430.1, Solyc10g044630.1, Solyc10g044790.1, Solyc10g044850.1, Solyc10g044910.1, Solyc10g045040.1, Solyc10g045600.1, Solyc10g046810.1, Solyc10g046950.1, Solyc10g047580.1, Solyc10g047690.1, Solyc10g047800.1, Solyc10g047810.1, Solyc10g047930.1, Solyc10g049220.1, Solyc10g049260.1, Solyc10g049750.1, Solyc10g050140.1, Solyc10g050520.1, Solyc10g050670.1, Solyc10g050690.1,
Solyc10g050790.1, Solyc10g050920.1, Solyc10g050930.1, Solyc10g052410.1, Solyc10g052640.1, Solyc10g053960.1, Solyc10g054230.1, Solyc10g054310.1, Solyc10g054360.1, Solyc10g054610.1, Solyc10g054750.1, Solyc10g055400.1, Solyc10g055480.1, Solyc10g055660.1, Solyc10g055690.1, Solyc10g055750.1, Solyc10g074410.1, Solyc10g074420.1, Solyc10g074880.1, Solyc10g076240.1, Solyc10g076250.1, Solyc10g076290.1, Solyc10g076940.1, Solyc10g077070.1, Solyc10g078220.1,
Solyc10g078460.1, Solyc10g078800.1, Solyc10g078810.1, Solyc10g078820.1, Solyc10g079140.1, Solyc10g079210.1, Solyc10g079320.1, Solyc10g079390.1, Solyc10g079710.1, Solyc10g079740.1, Solyc10g080060.1, Solyc10g080100.1, Solyc10g080180.1, Solyc10g080230.1, Solyc10g080600.1, Solyc10g080770.1, Solyc10g081060.1, Solyc10g081210.1, Solyc10g081470.1, Solyc10g081610.1, Solyc10g081730.1, Solyc10g083440.1, Solyc10g083510.1, Solyc10g083850.1, Solyc10g084160.1,
Solyc10g084210.1, Solyc10g084370.1, Solyc10g085380.1, Solyc10g085520.1, Solyc10g085670.1, Solyc10g086180.1, Solyc10g086310.1, Solyc10g086640.1, Solyc10g086680.1, Solyc10g086700.1, Solyc11g005380.1, Solyc11g005490.1, Solyc11g005770.1, Solyc11g005790.1, Solyc11g005930.1, Solyc11g005970.1, Solyc11g006340.1, Solyc11g006520.1, Solyc11g006560.1, Solyc11g006620.1, Solyc11g006780.1, Solyc11g007030.1, Solyc11g007040.1, Solyc11g007130.1, Solyc11g007310.1,
Solyc11g007360.1, Solyc11g007370.1, Solyc11g007660.1, Solyc11g007850.1, Solyc11g007860.1, Solyc11g007950.1, Solyc11g008090.1, Solyc11g010250.1, Solyc11g010340.1, Solyc11g010460.1, Solyc11g010490.1, Solyc11g010760.1, Solyc11g010780.1, Solyc11g010840.1, Solyc11g010880.1, Solyc11g010940.1, Solyc11g011190.1, Solyc11g011580.1, Solyc11g011590.1, Solyc11g011600.1, Solyc11g011650.1, Solyc11g011660.1, Solyc11g011730.1, Solyc11g011890.1, Solyc11g011980.1,
Solyc11g012040.1, Solyc11g012060.1, Solyc11g012130.1, Solyc11g012570.1, Solyc11g012700.1, Solyc11g013110.1, Solyc11g013280.1, Solyc11g013340.1, Solyc11g013440.1, Solyc11g017410.1, Solyc11g018500.1, Solyc11g018630.1, Solyc11g018720.1, Solyc11g020000.1, Solyc11g020160.1, Solyc11g020210.1, Solyc11g020560.1, Solyc11g020920.1, Solyc11g020960.1, Solyc11g027830.1, Solyc11g028220.1, Solyc11g030690.1, Solyc11g030740.1, Solyc11g033250.1, Solyc11g039520.1,
Solyc11g039560.1, Solyc11g039890.1, Solyc11g040300.1, Solyc11g040380.1, Solyc11g042460.1, Solyc11g042680.1, Solyc11g042990.1, Solyc11g044510.1, Solyc11g044570.1, Solyc11g044710.1, Solyc11g044780.1, Solyc11g044850.1, Solyc11g044880.1, Solyc11g044960.1, Solyc11g045280.1, Solyc11g045350.1, Solyc11g050730.1, Solyc11g050940.1, Solyc11g062090.1, Solyc11g062410.1, Solyc11g063540.1, Solyc11g064980.1, Solyc11g065140.1, Solyc11g065160.1, Solyc11g065660.1,
Solyc11g065780.1, Solyc11g065860.1, Solyc11g065870.1, Solyc11g065940.1, Solyc11g065960.1, Solyc11g066300.1, Solyc11g066310.1, Solyc11g066480.1, Solyc11g066490.1, Solyc11g066500.1, Solyc11g066540.1, Solyc11g066800.1, Solyc11g066900.1, Solyc11g067280.1, Solyc11g068360.1, Solyc11g068700.1, Solyc11g068710.1, Solyc11g068890.1, Solyc11g068940.1, Solyc11g069030.1, Solyc11g069480.1, Solyc11g069570.1, Solyc11g069900.1, Solyc11g069970.1, Solyc11g071230.1,
Solyc11g071690.1, Solyc11g071730.1, Solyc11g072070.1, Solyc11g072440.1, Solyc11g072480.1, Solyc11g072520.1, Solyc11g072550.1, Solyc11g072730.1, Solyc11g072960.1, Solyc11g073070.1, Solyc11g073150.1, Solyc12g005220.1, Solyc12g005270.1, Solyc12g005450.1, Solyc12g006180.1, Solyc12g006270.1, Solyc12g007320.1, Solyc12g008330.1, Solyc12g008440.1, Solyc12g008620.1, Solyc12g009000.1, Solyc12g009080.1, Solyc12g010200.1, Solyc12g010310.1, Solyc12g010450.1,
Solyc12g010770.1, Solyc12g010830.1, Solyc12g011090.1, Solyc12g011470.1, Solyc12g013480.1, Solyc12g013840.1, Solyc12g014620.1, Solyc12g015670.1, Solyc12g017470.1, Solyc12g017530.1, Solyc12g017870.1, Solyc12g019150.1, Solyc12g019270.1, Solyc12g019480.1, Solyc12g019560.1, Solyc12g021270.1, Solyc12g021350.1, Solyc12g027580.1, Solyc12g032940.1, Solyc12g035570.1, Solyc12g035600.1, Solyc12g035840.1, Solyc12g036280.1, Solyc12g036350.1, Solyc12g036850.1,
Solyc12g038050.1, Solyc12g038250.1, Solyc12g038360.1, Solyc12g038830.1, Solyc12g040300.1, Solyc12g040430.1, Solyc12g040860.1, Solyc12g041930.1, Solyc12g042090.1, Solyc12g042190.1, Solyc12g042900.1, Solyc12g042940.1, Solyc12g042990.1, Solyc12g043020.1, Solyc12g043060.1, Solyc12g043100.1, Solyc12g044490.1, Solyc12g044650.1, Solyc12g049320.1, Solyc12g049350.1, Solyc12g049660.1, Solyc12g055720.1, Solyc12g055910.1, Solyc12g056860.1, Solyc12g056940.1,
Solyc12g056950.1, Solyc12g056970.1, Solyc12g062320.1, Solyc12g062700.1, Solyc12g062800.1, Solyc12g062810.1, Solyc12g062980.1, Solyc12g062990.1, Solyc12g070120.1, Solyc12g076320.1, Solyc12g077400.1, Solyc12g077490.1, Solyc12g077610.1, Solyc12g077680.1, Solyc12g087930.1, Solyc12g087960.1, Solyc12g087990.1, Solyc12g088460.1, Solyc12g088960.1, Solyc12g089360.1, Solyc12g094440.1, Solyc12g096210.1, Solyc12g096410.1, Solyc12g096780.1, Solyc12g096890.1,
Solyc12g096990.1, Solyc12g098490.1, Solyc12g098630.1, Solyc12g099170.1, Solyc12g099820.1, Solyc12g099960.1, SP5G, SP9D, SPL-CNR, std1, TAL, TCP20, TCP22, THT7-1, TPI, TRM3/4

Regulon: Solyc11g065840.1 targets
